Pathway: Ascorbate and aldarate metabolism - Haematobacter massiliensis
KEGG pathway hml00053
Organism: Haematobacter massiliensis (Prokaryotes > Bacteria > Alphaproteobacteria > Haematobacter)
The steps and any description are KEGG's general ones. This genome's genes are matched to them by orthology.
Class: Metabolism > Carbohydrate metabolism

[UDP-GlcA/GalA biosynthesis, UDP-Glc => UDP-GlcA => UDP-GalA (module M00999, complete in this genome)]
1) UDP-glucose => UDP-glucuronate. UDP-glucose + H2O + 2 NAD+ <=> UDP-glucuronate + 2 NADH + 2 H+ (R00286, EC 1.1.1.22). Catalysed by UDPglucose 6-dehydrogenase: HmaOT1_00445.
2) UDP-glucuronate <=> UDP-D-galacturonate (R01385, EC 5.1.3.6). Catalysed by UDP-glucuronate 4-epimerase: HmaOT1_00440.

[Further reactions]
  D-Glucuronolactone <=> D-Glucarate. D-Glucuronolactone + NAD+ + 2 H2O <=> D-Glucarate + NADH + H+ (R02957, EC 1.2.1.3). Catalysed by aldehyde dehydrogenase (NAD+): HmaOT1_07435, HmaOT1_09300.
  2,5-Dioxopentanoate <=> 2-Oxoglutarate. 2,5-Dioxopentanoate + NADP+ + H2O <=> 2-Oxoglutarate + NADPH + H+ (R00264, EC 1.2.1.3). Catalysed by aldehyde dehydrogenase (NAD+): HmaOT1_07435, HmaOT1_09300.
  D-Galacturonate => D-Galactaro-1,5-lactone. D-Galacturonate + NAD+ <=> D-Galactaro-1,5-lactone + NADH + H+ (R10841, EC 1.1.1.203). Catalysed by uronate dehydrogenase: HmaOT1_15985.

[Modules complete in this genome]
  UDP-GlcA/GalA biosynthesis, UDP-Glc => UDP-GlcA => UDP-GalA (M00999)
